One subsystem of Path2Models BMID000000140925, a genome-scale metabolic model of Desulfatibacillum alkenivorans (strain AK-01): 1 reaction and 2 genes.
The model assigns no subsystems; reactions are grouped by the KEGG pathway of their KEGG reaction, so a group may be only a fragment of its pathway. Arrows are two-way because the pipeline did not curate directions.

1. chorismate hydroxymutase, EC 5.4.4.2, 5.4.99.6
   chorismate(2-) <-> isochorismate(2-)  (intracellular)
   Genes: Dalk_1404 or MetaCyc_GHP2_1414_MONOMER

Genes: Dalk_1404, MetaCyc_GHP2_1414_MONOMER

Subsystem: Biosynthesis of siderophore group nonribosomal peptides